Solute transport > carrier-mediated transport > MOP superfamily > MATE family
Asparagus officinalis, MapMan bin assignment (PLAZA 5.0)

Identifier: 24.2.4.1
Parent bin: Solute transport > carrier-mediated transport > MOP superfamily
Child terms with annotated genes: Solute transport > carrier-mediated transport > MOP superfamily > MATE family > metabolite transporter (DTX) (30); Solute transport > carrier-mediated transport > MOP superfamily > MATE family > metabolite transporter (EDS5) (1); Solute transport > carrier-mediated transport > MOP superfamily > MATE family > metal-citrate complex transporter (FRD) (4)

Solute transport > carrier-mediated transport > MOP superfamily > MATE family > metabolite transporter (DTX) (30):
evm.TU.AsparagusV1_01.1695.V1.1, evm.TU.AsparagusV1_01.2155.V1.1, evm.TU.AsparagusV1_01.2904.V1.1, evm.TU.AsparagusV1_01.2905.V1.1, evm.TU.AsparagusV1_02.1289.V1.1, evm.TU.AsparagusV1_02.2140.V1.1, evm.TU.AsparagusV1_03.1239.V1.1, evm.TU.AsparagusV1_03.1874.V1.1, evm.TU.AsparagusV1_03.335.V1.1, evm.TU.AsparagusV1_04.1122.V1.1, evm.TU.AsparagusV1_04.1950.V1.1, evm.TU.AsparagusV1_04.2805.V1.1, evm.TU.AsparagusV1_05.2678.V1.1, evm.TU.AsparagusV1_05.450.V1.1, evm.TU.AsparagusV1_05.452.V1.1, evm.TU.AsparagusV1_06.1576.V1.1, evm.TU.AsparagusV1_06.672.V1.1, evm.TU.AsparagusV1_06.673.V1.1, evm.TU.AsparagusV1_07.1872.V1.1, evm.TU.AsparagusV1_07.3117.V1.1, evm.TU.AsparagusV1_07.3822.V1.1, evm.TU.AsparagusV1_07.3825.V1.1, evm.TU.AsparagusV1_07.3826.V1.1, evm.TU.AsparagusV1_07.553.V1.1, evm.TU.AsparagusV1_08.1698.V1.1,
evm.TU.AsparagusV1_08.331.V1.1, evm.TU.AsparagusV1_08.332.V1.1, evm.TU.AsparagusV1_Unassigned.1135.V1.1, evm.TU.AsparagusV1_Unassigned.32.V1.1, evm.TU.AsparagusV1_Unassigned.599.V1.1

Solute transport > carrier-mediated transport > MOP superfamily > MATE family > metabolite transporter (EDS5) (1):
- evm.TU.AsparagusV1_01.1158.V1.1

Solute transport > carrier-mediated transport > MOP superfamily > MATE family > metal-citrate complex transporter (FRD) (4):
evm.TU.AsparagusV1_02.327.V1.1, evm.TU.AsparagusV1_08.1002.V1.1, evm.TU.AsparagusV1_08.1005.V1.1, evm.TU.AsparagusV1_Unassigned.1131.V1.1
